Minicystis-rosea (paromita98/RECONSTRUCTION-OF-GENOME-SCALE-METABOLIC-MODEL): fatty acid beta-oxidation III (unsaturated, odd number)
Organism: Minicystis rosea
5 reactions and 2 genes.

- (3Z)-Dodecenoyl-CoA <-> H+ + (2E)-Dodecenoyl-CoA in the cytosol. 3-cis-Dodecenoyl-CoA delta3-cis-delta2-trans-isomerase (EC 5.3.3.8), encoded by NZ_CP016211_1_11580717_11578552 or NZ_CP016211_1_3588339_3586228.
- cis,cis-3,6-Dodecadienoyl-CoA <-> trans,cis-Lauro-2,6-dienoyl-CoA in the cytosol. cis,cis-3,6-Dodecadienoyl-CoA delta3-cis-delta2-trans-isomerase (EC 5.3.3.8), encoded by NZ_CP016211_1_11580717_11578552 or NZ_CP016211_1_3588339_3586228.
- Hexadecenoyl-CoA -> H+ + (2E)-Hexadecenoyl-CoA in the cytosol. hexadecenoyl-coa cis-trans isomerization (EC 5.3.3.8), encoded by NZ_CP016211_1_11580717_11578552 or NZ_CP016211_1_3588339_3586228.
- Octadecenoyl-CoA -> (2E)-Octadecenoyl-CoA in the cytosol. Octadecenoyl-coa cis-trans isomerization (EC 5.3.3.8), encoded by NZ_CP016211_1_11580717_11578552 or NZ_CP016211_1_3588339_3586228.
- Tetradecenoyl-CoA -> H+ + (2E)-Tetradecenoyl-CoA in the cytosol. tetradecenoyl-coa cis-trans isomerization (EC 5.3.3.8), encoded by NZ_CP016211_1_11580717_11578552 or NZ_CP016211_1_3588339_3586228.

Genes: NZ_CP016211_1_11580717_11578552, NZ_CP016211_1_3588339_3586228